AGORA2 Cardiobacterium hominis 612 ETAR 1001 5485 127101: Propanoate metabolism
Organism: Cardiobacterium hominis 612 ETAR 1001 5485 127101
4 reactions and 4 genes.

1. Acetoacetyl Coenzyme A:Acetate Coa-Transferase (AACOAT), EC 6.2.1.16
   Acetoacetate + ATP + Coenzyme A => Acetoacetyl-CoA + AMP + Diphosphate  (cytosol)
   Genes: ADB55_RS11305 and unknown gene

2. 2-Oxobutanoate formate lyase (OBTFL), EC 2.3.1.54
   2-Oxobutanoate + Coenzyme A => Formate + Propanoyl-CoA  (cytosol)
   Genes: ADB55_RS04730

3. Phosphate acetyltransferase (PTA2), EC 2.3.1.8
   hydrogenphosphate + Propanoyl-CoA => Coenzyme A + Propanoyl phosphate  (cytosol)
   Genes: ADB55_RS00865

4. Propionate kinase (PPAKr), EC 2.7.2.1
   ADP + Propanoyl phosphate <=> ATP + Propionate  (cytosol)
   Genes: ADB55_RS00860

Genes: ADB55_RS11305, ADB55_RS04730, ADB55_RS00860, ADB55_RS00865